# Galactose metabolism - Veillonella parvula
KEGG pathway vpr00052
Organism: Veillonella parvula (Prokaryotes > Bacteria > other Bacillota > Veillonella)
Genes are placed on KEGG's reference pathway by orthology. The organism may not use every step.
Class: Metabolism > Carbohydrate metabolism

UDP-Galf biosynthesis, UDP-Glc => UDP-Galf (module M01004, complete in this genome)
Step 1: UDP-glucose <=> UDP-alpha-D-galactose (R00291, EC 5.1.3.2). Catalysed by UDP-glucose 4-epimerase: Vpar_0656, Vpar_0659.
Step 2: UDP-alpha-D-galactose <=> UDP-alpha-D-galactofuranose (R00505, EC 5.4.99.9). Catalysed by UDP-galactopyranose mutase: Vpar_0023.

Further reactions
* D-Tagatose 6-phosphate <=> D-Tagatose 1,6-bisphosphate. D-Tagatose 6-phosphate + ATP <=> D-Tagatose 1,6-bisphosphate + ADP (R03236, EC 2.7.1.11). Catalysed by 6-phosphofructokinase 1: Vpar_1073.
* D-Tagatose 6-phosphate <=> D-Tagatose 1,6-bisphosphate. CTP + D-Tagatose 6-phosphate <=> CDP + D-Tagatose 1,6-bisphosphate (R03237, EC 2.7.1.11). Catalysed by 6-phosphofructokinase 1: Vpar_1073.
* D-Tagatose 6-phosphate <=> D-Tagatose 1,6-bisphosphate. UTP + D-Tagatose 6-phosphate <=> UDP + D-Tagatose 1,6-bisphosphate (R03238, EC 2.7.1.11). Catalysed by 6-phosphofructokinase 1: Vpar_1073.
* D-Tagatose 6-phosphate <=> D-Tagatose 1,6-bisphosphate. ITP + D-Tagatose 6-phosphate <=> IDP + D-Tagatose 1,6-bisphosphate (R03239, EC 2.7.1.11). Catalysed by 6-phosphofructokinase 1: Vpar_1073.
* D-Glucose 1-phosphate <=> UDP-glucose. UTP + D-Glucose 1-phosphate <=> Diphosphate + UDP-glucose (R00289, EC 2.7.7.9). Catalysed by UTP--glucose-1-phosphate uridylyltransferase: Vpar_0648.
* D-Glucose 1-phosphate <=> alpha-D-Glucose 6-phosphate (R00959, EC 5.4.2.2). Catalysed by phosphoglucomutase: Vpar_1545.

Modules complete in this genome
* UDP-Galf biosynthesis, UDP-Glc => UDP-Galf (M01004)
